Organism: SAR202 cluster bacterium JH1073, genome GCA_029593915.1 (Chloroflexota); 2 of 5 orthologous groups of one pathway present.

- XapA, Purine nucleoside phosphorylase (COG0005; EC 2.4.2.1): GKO48_11320 (WFG40180.1, 297 aa)
- Apt, Adenine/guanine phosphoribosyltransferases (COG0503; EC 2.4.2.7): GKO48_01335 (WFG38304.1, 171 aa)
Not found in this genome: DeoD (COG0813), HptA (COG0634), Hpt1 (COG2236)

Pathway or system: Purine salvage.
